Organism: Salvator merianae. Proteins placed by automatic annotation (unreviewed entries).

Sub-pathway: (R)-mevalonate from acetyl-CoA
Step 2 of 3: hydroxymethylglutaryl-CoA synthase (EC 2.3.3.10). Genes: ENSSMRG00000018890.1 (A0A8D0DZJ4), ENSSMRG00000023519.1 (A0A8D0KPT7)
  acetoacetyl-CoA + acetyl-CoA + H2O = (3S)-3-hydroxy-3-methylglutaryl-CoA + CoA + H(+) [RHEA:10188]
Step 3 of 3: hydroxymethylglutaryl-CoA reductase (NADPH) (EC 1.1.1.34). Genes: ENSSMRG00000004085.1 (A0A8D0BDY7)
  (R)-mevalonate + 2 NADP(+) + CoA = (3S)-3-hydroxy-3-methylglutaryl-CoA + 2 NADPH + 2 H(+) [RHEA:15989]

Pathway: (R)-mevalonate biosynthesis (metabolic intermediate biosynthesis) in Salvator merianae.
